UMP biosynthesis via salvage pathway in Paenibacillus psychroresistens

Class: Pyrimidine metabolism. Proteins placed by automatic annotation (unreviewed entries).

Sub-pathway: UMP from uracil
Step 1 of 1: uracil phosphoribosyltransferase (EC 2.4.2.9). Genes: upp (EHS13_00265, A0A6B8RAU0)
  UMP + diphosphate = 5-phospho-alpha-D-ribose 1-diphosphate + uracil [RHEA:13017]
